Organism: Schrenkiella parvula
Source: MapMan bin assignment (PLAZA 5.0)

Genes assigned to this bin (2):
- Sp1g14610
- Sp5g34280

MapMan bin: RNA processing > RNA modification > thiolation > CTU1-URM1 pathway > mercaptopyruvate sulfurtransferase (MST/RDH)
Identifier: 16.5.5.1.1
Parent bin: RNA processing > RNA modification > thiolation > CTU1-URM1 pathway
